Acinetobacter towneri 205

Carbohydrate-active enzymes of this genome, by CAZy family (locus or protein name [GenBank protein]).
Taxonomy ID: 202956
Lineage: cellular organisms; Bacteria; Pseudomonadati; Pseudomonadota; Gammaproteobacteria; Moraxellales; Moraxellaceae; Acinetobacter
Glycoside Hydrolases (GH) in 11 proteins; GlycosylTransferases (GT) in 22 proteins; Carbohydrate Esterases (CE) in 1 proteins; Carbohydrate-Binding Modules (CBM) in 5 proteins

GH3
  GVU25_10690 (NagZ) [QIV93213.1]
GH23
  GVU25_06095 [QIV92388.1]
  GVU25_03650 [QIV91944.1]
  GVU25_03670 [QIV91948.1]
  GVU25_02205 [QIV91694.1]
GH23+CBM50+CBM50+CBM50+CBM50+CBM50+CBM50+CBM50+CBM50
  GVU25_08330 [QIV92796.1]
GH25
  GVU25_00800 [QIV93586.1]
GH103
  GVU25_12645 [QIV93561.1]
  GVU25_08015 (MltB) [QIV92743.1]
GHnc
  GVU25_08020 [QIV92744.1]
  GVU25_04390 (MltG) [QIV92082.1]
GT2
  GVU25_11590 [QIV93373.1]
  GVU25_00290 [QIV91349.1]
  GVU25_10145 [QIV93124.1]
  GVU25_11575 [QIV93370.1]
  GVU25_10190 [QIV93133.1]
GT4
  GVU25_10180 [QIV93131.1]
  GVU25_10140 [QIV93123.1]
  GVU25_09965 [QIV93090.1]
  GVU25_00310 [QIV91353.1]
  GVU25_00295 [QIV91350.1]
  GVU25_02025 [QIV91662.1]
  GVU25_11605 [QIV93376.1]
  GVU25_11600 [QIV93375.1]
GT19
  GVU25_06845 (LpxB) [QIV92527.1]
GT28
  GVU25_12125 (MurG) [QIV93470.1]
GT30
  GVU25_12010 [QIV93448.1]
GT51
  GVU25_03760 (MtgA) [QIV91963.1]
  GVU25_11675 (PonA) [QIV93390.1]
  GVU25_07820 (MrcB) [QIV92709.1]
GT119
  GVU25_06880 (RodA) [QIV92534.1]
  GVU25_01025 (FtsW) [QIV91481.1]
GTnc
  GVU25_00300 [QIV91351.1]
CE11
  GVU25_12095 [QIV93464.1]
CBM13
  GVU25_08500 [QIV92829.1]
CBM50
  GVU25_00720 [QIV91428.1]
  GVU25_03030 (LysM) [QIV91835.1]
  GVU25_04640 [QIV92130.1]